Carbon fixation pathways in prokaryotes - Brucella microti
KEGG pathway bmr00720
Organism: Brucella microti (Prokaryotes > Bacteria > Alphaproteobacteria > Brucella)
Projected from a reference pathway through KEGG orthologs, so not all of it need apply to this organism.
Class: Metabolism > Energy metabolism

Carbon fixation is an important pathway for autotrophs living in various environments. Plants and cyanobacteria fix CO2 as organic compounds using solar energy mainly by the reductive pentose phosphate cycle (also called Calvin cycle, Calvin-Benson cycle, or Calvin-Benson-Bassham cycle). There are, at least, five additional carbon fixation pathways known to exist in autotrophic bacteria and archaea, which differ in reducing compounds, energy source, and oxygen sensitivity of enzymes. (i) The reductive citric acid cycle (Arnon-Buchanan cycle) is found in microaerophiles and anaerobes, such as green sulfur bacteria. In one complete turn of this cycle, four molecules of CO2 are fixed by the enzymes that are sensitive to oxygen, resulting in the production of one molecule of oxaloacetate, which is itself an intermediate of the cycle. (ii) The reductive acetyl-CoA pathway (Wood-Ljungdahl pathway) is found in strictly anaerobic bacteria and archaea (Proteobacteria, Planctomycetes, Spirochaetes, and Euryarchaeota), some of which are methane-forming. A bifunctional enzyme, carbon monoxide dehydrogenase/acetyl-CoA synthase, catalyzes the reactions from CO2 to CO and from CO2 to a methyl group, and then to generate acetyl-CoA. (iii) The 3-hydroxypropionate bicycle is found in some green non-sulphur bacteria of the family Chloroflexaceae. In one complete turn of this bicycle, three molecules of bicarbonate are converted into one molecule of pyruvate. In addition, this bicycle provides the secondary benefit of useful intermediates for biosynthesis: acetyl-CoA, glyoxylate, and succinyl-CoA. (iv) The hydroxypropionate-hydroxybutyrate cycle is found in aerobic Crenarchaeota, Acidianus, Metallosphaera, and Sulfolobales. Some of the intermediates and the carboxylation reactions are the same as in the 3-hydroxypropionate bicycle. One complete turn of this cycle generates two molecules of acetyl-CoA, one of which is reutilized in the the cycle and the other is removed for cell material biosynthesis. (v) The dicarboxylate-hydroxybutyrate cycle was named after its intermediates: succinate (a kind of dicarboxylate) and hydroxybutyrate. This cycle has been found only in Ignicoccus hospitals, a strictly anaerobic hyperthermophilic archaea. Recent genome study suggests that this cycle may exist in Desulfurococcales (to which Ignicoccus belongs) and Thermoproteales (a taxon close to the origin of archaea). The first half of the cycle, from acetyl-CoA to succinate-CoA, corresponds to the reductive citric acid cycle and the latter half of the cycle, from succinate-CoA to two molecules of acetyl-CoA, corresponds to the hydroxypropionate-hydroxybutyrate cycle.

## Reductive citrate cycle (Arnon-Buchanan cycle) (module M00173, partly present)
1) Acetyl-CoA => Pyruvate. Reaction R01196 or R10866. No gene is listed for this step.
2) Pyruvate => Phosphoenolpyruvate. ATP + Pyruvate + Orthophosphate <=> AMP + Phosphoenolpyruvate + Diphosphate (R00206, EC 2.7.9.1). Catalysed by pyruvate, orthophosphate dikinase: ppdK (BMI_I502).
3) Phosphoenolpyruvate => Oxaloacetate. Reaction R00345. No gene is listed for this step.
Alternative to steps 2-3: Pyruvate => Oxaloacetate. ATP + Pyruvate + HCO3- <=> ADP + Orthophosphate + Oxaloacetate (R00344, EC 6.4.1.1). Catalysed by pyruvate carboxylase: pyc (BMI_I1799).
4) Oxaloacetate => (S)-Malate. (S)-Malate + NAD+ <=> Oxaloacetate + NADH + H+ (R00342, EC 1.1.1.37). Catalysed by malate dehydrogenase: mdh (BMI_I1949).
5) (S)-Malate <=> Fumarate. (S)-Malate <=> Fumarate + H2O (R01082, EC 4.2.1.2). Catalysed by fumarate hydratase, class I: fumB (BMI_I959); fumarate hydratase, class II: fumC (BMI_II189).
6) Fumarate <=> Succinate. Quinone + Succinate <=> Hydroquinone + Fumarate (R02164, EC 1.3.5.1). Catalysed by succinate dehydrogenase flavoprotein subunit: sdhA (BMI_I1924); succinate dehydrogenase iron-sulfur subunit: sdhB (BMI_I1923); succinate dehydrogenase cytochrome b subunit: sdhC (BMI_I1926); succinate dehydrogenase membrane anchor subunit: sdhD (BMI_I1925).
7) Succinate => Succinyl-CoA. ATP + Succinate + CoA <=> ADP + Orthophosphate + Succinyl-CoA (R00405, EC 6.2.1.5). Catalysed by succinyl-CoA synthetase alpha subunit: sucD (BMI_I1947); succinyl-CoA synthetase beta subunit: sucC (BMI_I1948).
8) Succinyl-CoA => 2-Oxoglutarate. Reaction R01197. No gene is listed for this step.
9) 2-Oxoglutarate => Isocitrate. Isocitrate + NADP+ <=> 2-Oxoglutarate + CO2 + NADPH + H+ (R00267, EC 1.1.1.42). Catalysed by isocitrate dehydrogenase: BMI_I1210.
10) Isocitrate => cis-Aconitate. Isocitrate <=> cis-Aconitate + H2O (R01900, EC 4.2.1.3). Catalysed by aconitate hydratase: acnA (BMI_I96).
11) cis-Aconitate => Citrate. Citrate <=> cis-Aconitate + H2O (R01325, EC 4.2.1.3). Catalysed by aconitate hydratase: acnA.
12) Citrate => (3S)-Citryl-CoA. Reaction R01322. No gene is listed for this step.
13) (3S)-Citryl-CoA => Oxaloacetate + Acetyl-CoA. Reaction R00354. No gene is listed for this step.

## Further reactions
Acetyl-CoA => Malonyl-CoA. ATP + Acetyl-CoA + HCO3- <=> ADP + Orthophosphate + Malonyl-CoA (R00742, EC 6.4.1.2). Catalysed by acetyl-CoA carboxylase, biotin carboxylase subunit: accC (BMI_I905); acetyl-CoA carboxylase carboxyl transferase subunit alpha: accA (BMI_I2053); acetyl-CoA carboxylase carboxyl transferase subunit beta: accD (BMI_I2129); acetyl-CoA carboxylase biotin carboxyl carrier protein: accB (BMI_I906).
(S)-Methylmalonyl-CoA => (R)-Methylmalonyl-CoA. (R)-Methylmalonyl-CoA <=> (S)-Methylmalonyl-CoA (R02765, EC 5.1.99.1). Catalysed by methylmalonyl-CoA/ethylmalonyl-CoA epimerase: BMI_I819.
(R)-Methylmalonyl-CoA <=> Succinyl-CoA (R00833, EC 5.4.99.2). Catalysed by methylmalonyl-CoA mutase: bhbA (BMI_I1201).
3-Methylfumaryl-CoA => (3S)-Citramalyl-CoA. 3-Methylfumaryl-CoA + H2O <=> (3S)-Citramalyl-CoA (R09282, EC 4.2.1.153). Catalysed by 3-methylfumaryl-CoA hydratase: BMI_II164.
Acetoacetyl-CoA => Acetyl-CoA. 2 Acetyl-CoA <=> CoA + Acetoacetyl-CoA (R00238, EC 2.3.1.9). Catalysed by acetyl-CoA C-acetyltransferase: phbA-1 (BMI_I1790), phbA-2 (BMI_II445), BMI_II788.
10-Formyltetrahydrofolate => 5,10-Methenyltetrahydrofolate. 5,10-Methenyltetrahydrofolate + H2O <=> 10-Formyltetrahydrofolate + H+ (R01655, EC 3.5.4.9). Catalysed by methylenetetrahydrofolate dehydrogenase (NADP+) / methenyltetrahydrofolate cyclohydrolase: folD (BMI_II774).
5,10-Methenyltetrahydrofolate => 5,10-Methylenetetrahydrofolate. 5,10-Methylenetetrahydrofolate + NADP+ <=> 5,10-Methenyltetrahydrofolate + NADPH (R01220, EC 1.5.1.5). Catalysed by methylenetetrahydrofolate dehydrogenase (NADP+) / methenyltetrahydrofolate cyclohydrolase: folD.
5,10-Methylenetetrahydrofolate => 5-Methyltetrahydrofolate. 5-Methyltetrahydrofolate + NAD+ <=> 5,10-Methylenetetrahydrofolate + NADH + H+ (R07168, EC 1.5.1.54). Catalysed by methylenetetrahydrofolate reductase (NADH): metF (BMI_I1462).
Acetyl phosphate <=> Acetate. ATP + Acetate <=> ADP + Acetyl phosphate (R00315, EC 2.7.2.1). Catalysed by acetate kinase: ackA (BMI_II383).
Acetate => Acetyl-CoA. ATP + Acetate + CoA <=> AMP + Diphosphate + Acetyl-CoA (R00235, EC 6.2.1.1). Catalysed by acetyl-CoA synthetase: BMI_I1827, BMI_II447.
